L-threonine biosynthesis in Paenibacillus agri

Class: Amino-acid biosynthesis. Proteins placed by automatic annotation (unreviewed entries).

Sub-pathway: L-threonine from L-aspartate
Step 1 of 5: aspartate kinase (EC 2.7.2.4). Genes: dapG (HPT30_13570, A0A850EJW8), HPT30_19750 (A0A850EMQ3)
  L-aspartate + ATP = 4-phospho-L-aspartate + ADP [RHEA:23776]
Step 3 of 5: homoserine dehydrogenase (EC 1.1.1.3). Genes: HPT30_01615 (A0A850EGT5)
  L-homoserine + NADP(+) = L-aspartate 4-semialdehyde + NADPH + H(+) [RHEA:15761]
Step 4 of 5: homoserine kinase (EC 2.7.1.39). Genes: thrB (HPT30_01610, A0A850EHC8)
  L-homoserine + ATP = O-phospho-L-homoserine + ADP + H(+) [RHEA:13985]
Step 5 of 5: threonine synthase (EC 4.2.3.1). Genes: HPT30_01260 (A0A850EF09)
  O-phospho-L-homoserine + H2O = L-threonine + phosphate [RHEA:10840]
